One subsystem of EMBL GEMs Solimonas aquatica DSM 25927, a genome-scale metabolic model of Solimonas aquatica DSM 25927: 8 reactions and 11 genes.
The model file names no subsystems; reactions are grouped by the subsystem or pathway that their identifiers have in BiGG, VMH, KEGG or MetaCyc, so a group may be only a fragment of its pathway.

1. Acetate kinase, EC 2.7.2.15
   Acetate + ATP <=> Acetyl phosphate + ADP  (cytosol)
   Genes: WP_093289465.1

2. Acetyl-CoA synthetase, EC 6.2.1.1
   Acetate + ATP + CoA => Acetyl-CoA + AMP + Diphosphate  (cytosol)
   Genes: WP_093283839.1 or WP_093284814.1

3. Acetaldehyde dehydrogenase (acetylating), EC 1.2.1.10
   Acetaldehyde + CoA + NAD+ <=> Acetyl-CoA + H+ + NADH  (cytosol)
   Genes: WP_093288872.1

4. D-Lactaldehyde NAD+ oxidoreductase (glutathione-formylating)
   Reduced glutathione + D-Lactaldehyde + NAD+ <=> H+ + (R)-S-Lactoylglutathione + NADH  (cytosol)
   Genes: WP_093288005.1

5. Oxaloacetate decarboxylase, EC 4.1.1.3
   H+ + Oxaloacetate => CO2 + Pyruvate  (cytosol)
   Genes: WP_093281669.1

6. Pyruvate flavodoxin oxidoreductase, EC 1.2.7.-, 1.2.7.1
   CoA + H+ + Pyruvate + Flavodoxin (oxidized) - obsolete => Acetyl-CoA + CO2 + Flavodoxin (reduced) - obsolete  (cytosol)
   Genes: (WP_093285228.1 and WP_093285932.1) or (WP_093285228.1 and WP_093289420.1)

7. Alcohol dehydrogenase  reverse rxn  acetaldehyde   ethanol, EC 1.1.1.71
   Acetaldehyde + H+ + NADH => Ethanol + NAD+  (cytosol)
   Genes: WP_093281359.1 or WP_093288887.1

8. Alcohol dehydrogenase (ethanol), EC 1.1.1.71
   Ethanol + NAD+ <=> Acetaldehyde + H+ + NADH  (cytosol)
   Genes: WP_093281359.1 or WP_093288005.1 or WP_093288887.1

Genes: WP_093288872.1, WP_093289465.1, WP_093283839.1, WP_093284814.1, WP_093281359.1, WP_093288887.1, WP_093288005.1, WP_093281669.1, WP_093285228.1, WP_093285932.1, WP_093289420.1

Subsystem: Pyruvate metabolism